EMBL GEMs Nautella italica CECT 7645: Folate Metabolism
Organism: Nautella italica CECT 7645
12 reactions and 11 genes.
The model file names no subsystems; reactions are grouped by the subsystem or pathway that their identifiers have in BiGG, VMH, KEGG or MetaCyc, so a group may be only a fragment of its pathway.

1. Formate-tetrahydrofolate ligase (FTHFLi), EC 6.3.4.3
   ATP + Formate + 5,6,7,8-Tetrahydrofolate → 10-Formyltetrahydrofolate + ADP + Phosphate  (cytosol)
   Genes: KUV39_RS06285 [WP_008563068_1]

2. Methenyltetrahydrofolate cyclohydrolase (MTHFC), EC 3.5.4.9
   H2O + 5,10-Methenyltetrahydrofolate ⇌ 10-Formyltetrahydrofolate + H+  (cytosol)
   Genes: folD [WP_008559906_1] or KUV39_RS06285 [WP_008563068_1]

3. Glycolaldehyde dehydrogenase (GCALDD), EC 1.2.1.21
   Glycolaldehyde + H2O + NAD+ → Glycolate + 2 H+ + NADH  (cytosol)
   Genes: WP_008560050.1 or WP_008563464.1

4. 2-amino-4-hydroxy-6-hydroxymethyldihydropteridine diphosphokinase (HPPK)
   ATP + 2 Amino 4 hydroxy 6 hydroxymethyl 7 8 dihydropteridine → AMP + H+ + 2 Amino 4 hydroxy 6 hydroxymethyl 7 8 dihydropteridine diphosphate  (cytosol)
   Genes: WP_050686876.1

5. Dihydropteroate synthase (FOLD3), EC 2.5.1.15
   4-Aminobenzoate + 2 Amino 4 hydroxy 6 hydroxymethyl 7 8 dihydropteridine diphosphate → Dihydropteroate + Diphosphate  (cytosol)
   Genes: WP_008559414.1 or WP_050686876.1

6. Methylenetetrahydrofolate dehydrogenase (NADP) (MTHFD), EC 1.5.1.5
   5,10-Methylenetetrahydrofolate + NADP+ ⇌ 5,10-Methenyltetrahydrofolate + NADPH  (cytosol)
   Genes: folD [WP_008559906_1]

7. Tetrahydrofolate aminomethyltransferase (THFAT), EC 2.1.2.10
   H2O + 5,10-Methenyltetrahydrofolate → 5-Formyltetrahydrofolate + H+  (cytosol)
   Genes: glyA [WP_008560943_1]

8. Aminomethyltransferase (FOMETRi), EC 2.1.2.10
   5-Formyltetrahydrofolate + H+ → H2O + 5,10-Methenyltetrahydrofolate  (cytosol)
   Genes: KUV39_RS09045 [WP_008562723_1] or WP_050687598.1

9. 5 formethyltetrahydrofolate cyclo ligase (FTHFCL), EC 6.3.3.2
   5-Formyltetrahydrofolate + ATP → ADP + 5,10-Methenyltetrahydrofolate + Phosphate  (cytosol)
   Genes: KUV39_RS09045 [WP_008562723_1]

10. Methylenetetrahydrofolate dehydrogenase  NAD (MTHFD2i), EC 1.5.1.15
   5,10-Methylenetetrahydrofolate + NAD+ → 5,10-Methenyltetrahydrofolate + NADH  (cytosol)
   Genes: phbB [WP_008560328_1]

11. 5,10-methylenetetrahydrofolate reductase (NADH) (MTHFR2), EC 1.5.1.20
   2 H+ + 5,10-Methylenetetrahydrofolate + NADH → 5-Methyltetrahydrofolate + NAD+  (cytosol)
   Genes: metF [WP_037302868_1]

12. 5,10-methylenetetrahydrofolate reductase (NADH) (MTHFR2_1), EC 1.5.1.20
   H+ + 5,10-Methylenetetrahydrofolate + NADH → 5-Methyltetrahydrofolate + NAD+  (cytosol)
   Genes: metF [WP_037302868_1]